EMBL GEMs Peptoclostridium acidaminophilum DSM 3953: Pyrimidine metabolism
Organism: Peptoclostridium acidaminophilum DSM 3953
3 reactions and 3 genes.
The model file names no subsystems; reactions are grouped by the subsystem or pathway that their identifiers have in BiGG, VMH, KEGG or MetaCyc, so a group may be only a fragment of its pathway.

reaction | equation | compartment | EC | gene rule | PMID
DCMP deaminase | DCMP + H+ + H2O <-> DUMP + Ammonium | cytosol | 3.5.4.12 | WP_025434722.1 | -
Pyrimidine-nucleoside phosphorylase (cytosine) | Cytosine + Alpha-D-Ribose 1-phosphate -> Cytidine + Phosphate | cytosol | 2.4.2.2 | WP_025435834.1 | -
Uridine kinase (ITP:Uridine) | ITP + Uridine -> H+ + IDP + UMP | cytosol | 2.7.1.48 | WP_025435180.1 | -

Genes: WP_025434722.1, WP_025435834.1, WP_025435180.1